MapMan bin: RNA processing > RNA modification > mRNA methylation > adenosine N6-methylation > adenosine N6-methyltransferase complex > regulatory component FIP37
Species: Actinidia chinensis
Database: MapMan bin assignment (PLAZA 5.0)
Identifier: 16.5.8.1.1.3
Parent bin: RNA processing > RNA modification > mRNA methylation > adenosine N6-methylation > adenosine N6-methyltransferase complex

Genes assigned to this bin (1):
- Actinidia19346
